Sulfur metabolism - Streptomyces ambofaciens
KEGG pathway samb00920
Organism: Streptomyces ambofaciens (Prokaryotes > Bacteria > Actinomycetota > Streptomyces)
Derived from the reference map by orthology, which does not show that the pathway is active here.
Class: Metabolism > Energy metabolism

Sulfur is an essential element for life and the metabolism of organic sulfur compounds plays an important role in the global sulfur cycle. Sulfur occurs in various oxidation states ranging from +6 in sulfate to -2 in sulfide (H2S). Sulfate reduction can occur in both an energy consuming assimilatory pathway and an energy producing dissimilatory pathway. The assimilatory pathway, which is found in a wide range of organisms, produces reduced sulfur compounds for the biosynthesis of S-containing amino acids and does not lead to direct excretion of sulfide. In the dissimilatory pathway, which is restricted to obligatory anaerobic bacterial and archaeal lineages, sulfate (or sulfur) is the terminal electron acceptor of the respiratory chain producing large quantities of inorganic sulfide. Both pathways start from the activation of sulfate by reaction with ATP to form adenylyl sulfate (APS). In the assimilatory pathway APS is converted to 3'-phosphoadenylyl sulfate (PAPS) and then reduced to sulfite, and sulfite is further reduced to sulfide by the assimilatory sulfite reductase. In the dissimilatory pathway APS is directly reduced to sulfite, and sulfite is further reduced to sulfide by the dissimilatory sulfite reductase. The capacity for oxidation of sulfur is quite widespread among bacteria and archaea, comprising phototrophs and chemolithoautotrophs. The SOX (sulfur-oxidation) system is a well-known sulfur oxidation pathway and is found in both photosynthetic and non-photosynthetic sulfur-oxidizing bacteria. Green sulfur bacteria and purple sulfur bacteria carry out anoxygenic photosynthesis with reduced sulfur compounds such as sulfide and elemental sulfur, as well as thiosulfate (in some species with the SOX system), as the electron donor for photoautotrophic growth. In some chemolithoautotrophic sulfur oxidizers (such as Thiobacillus denitrificans), it has been suggested that dissimilatory sulfur reduction enzymes operate in the reverse direction, forming a sulfur oxidation pathway from sulfite to APS and then to sulfate.

Assimilatory sulfate reduction, sulfate => H2S (module M00176, complete in this genome):
(1) Sulfate <=> Adenylyl sulfate. ATP + Sulfate <=> Diphosphate + Adenylyl sulfate (R00529, EC 2.7.7.4). Catalysed by sulfate adenylyltransferase subunit 1: cysN (SAM23877_5816); sulfate adenylyltransferase subunit 2: cysD (SAM23877_5817).
(2) Adenylyl sulfate => 3'-Phosphoadenylyl sulfate. ATP + Adenylyl sulfate <=> ADP + 3'-Phosphoadenylyl sulfate (R00509, EC 2.7.1.25). Catalysed by adenylylsulfate kinase: cysC (SAM23877_5818).
(3) 3'-Phosphoadenylyl sulfate => Sulfite. Thioredoxin + 3'-Phosphoadenylyl sulfate <=> Thioredoxin disulfide + Sulfite + Adenosine 3',5'-bisphosphate (R02021, EC 1.8.4.8). Catalysed by phosphoadenosine phosphosulfate reductase: cysH (SAM23877_5819).
(4) Sulfite <=> Hydrogen sulfide. Hydrogen sulfide + 6 Oxidized ferredoxin + 3 H2O <=> Sulfite + 6 Reduced ferredoxin + 6 H+ (R00859, EC 1.8.7.1). Catalysed by sulfite reductase (ferredoxin): sir (SAM23877_5821).

Further reactions:
* O-Acetyl-L-serine + Hydrogen sulfide => L-Cysteine. O-Acetyl-L-serine + Hydrogen sulfide <=> L-Cysteine + Acetate (R00897, EC 2.5.1.47). Catalysed by cysteine synthase: SAM23877_1124.
* Thiosulfate => Tetrathionate. 2 Thiosulfate + Decylubiquinone <=> Tetrathionate + Decylubiquinol (R07177, EC 1.8.5.2). Catalysed by thiosulfate dehydrogenase (quinone) large subunit: SAM23877_4604.
* Sulfite => Sulfate. Sulfite + Oxygen + H2O <=> Sulfate + Hydrogen peroxide (R00533, EC 1.8.3.1). Catalysed by sulfite oxidase: SAM23877_0952.
* O-Succinyl-L-homoserine + Hydrogen sulfide => Succinate + L-Homocysteine. O-Succinyl-L-homoserine + Hydrogen sulfide <=> L-Homocysteine + Succinate (R01288, EC 2.5.1.48). Catalysed by cystathionine gamma-synthase: metB (SAM23877_4774).
* Thiosulfate => Sulfite. Thiosulfate + Cyanide ion <=> Sulfite + Thiocyanate (R01931, EC 2.8.1.1). Catalysed by thiosulfate/3-mercaptopyruvate sulfurtransferase: SAM23877_3517, sseB (SAM23877_5553).
* L-Homoserine => O-Succinyl-L-homoserine. Succinyl-CoA + L-Homoserine <=> CoA + O-Succinyl-L-homoserine (R01777, EC 2.3.1.46). Catalysed by homoserine O-acetyltransferase/O-succinyltransferase: metX (SAM23877_7299).
* Taurine => Sulfite. Taurine + 2-Oxoglutarate + Oxygen <=> Sulfite + Aminoacetaldehyde + Succinate + CO2 (R05320, EC 1.14.11.17). Catalysed by taurine dioxygenase: tauD (SAM23877_0699).
* Alkanesulfonate => Sulfite. Alkanesulfonate + Reduced FMN + Oxygen <=> Aldehyde + FMN + Sulfite + H2O (R07210, EC 1.14.14.5). Catalysed by FMN reductase: SAM23877_4261, ssuE (SAM23877_0959), ssuE (SAM23877_7200); alkanesulfonate monooxygenase: ssuD (SAM23877_0958), SAM23877_7189.
* Methanesulfonic acid => Sulfite. Methanesulfonic acid + Reduced FMN + Oxygen <=> FMN + Sulfite + H2O + Formaldehyde (R10206, EC 1.14.14.34, 1.14.14.5). Catalysed by FMN reductase: SAM23877_4261, ssuE; alkanesulfonate monooxygenase: ssuD, SAM23877_7189.

Other genes on the map:
* SAM23877_7297: putative ABC-type taurine transport system,periplasmic component [K15551]
* SAM23877_7298: putative ABC-type nitrate/sulfonate/bicarbonate transport system, permease component [K15552]
* tauB (SAM23877_7296): taurine transporter subunit, ATP-binding component of ABC superfamily [K10831; EC 7.6.2.7]
* SAM23877_0740: conserved exported protein of unknown function [K15553]
* SAM23877_7204: putative ABC-type sulfate transporter periplasmic binding protein [K15553]
* SAM23877_5815: putative lipoprotein [K15553]
* SAM23877_4402: putative aliphatic sulfonates-binding protein [K15553]
* ssuC (SAM23877_0741): alkanesulfonate transporter subunit, membrane component of ABC superfamily [K15554]
* SAM23877_5813: Permease [K15554]
* SAM23877_7202: putative transport system integral membrane protein [K15554]
* SAM23877_4401: Nitrate ABC transporter, permease [K15554]
* ssuB (SAM23877_0742): alkanesulfonate transporter subunit, ATP-binding component of ABC superfamily [K15555; EC 7.6.2.14]
* tauB (SAM23877_4400): Taurine import ATP-binding protein TauB [K15555; EC 7.6.2.14]
* SAM23877_7203: hypothetical protein [K15555; EC 7.6.2.14]
* SAM23877_5814: hypothetical protein [K15555; EC 7.6.2.14]

Modules complete in this genome:
* Assimilatory sulfate reduction, sulfate => H2S (M00176)
